Organism: Enterocloster bolteae ATCC BAA-613, genome GCF_002234575.2 (Clostridia); 37 of 67 orthologous groups of one pathway present.

- DusA, tRNA-dihydrouridine synthase (COG0042; EC 1.3.1.91): CGC65_RS08410 (WP_002569843.1, 327 aa), CGC65_RS17190 (WP_002564615.1, 321 aa)
- MiaA, tRNA A37 N6-isopentenylltransferase MiaA (COG0324; EC 2.5.1.75): CGC65_RS15320 (WP_002567737.1, 319 aa)
- MiaB, tRNA A37 methylthiotransferase MiaB (COG0621; EC 2.8.4.3): CGC65_RS06155 (WP_002567797.1, 453 aa), CGC65_RS13890 (WP_002567486.1, 502 aa), CGC65_RS14045 (WP_002567516.1, 451 aa)
- TsaB, tRNA A37 threonylcarbamoyladenosine modification protein TsaB (COG1214): CGC65_RS25855 (WP_002566461.1, 250 aa)
- TsaC, tRNA A37 threonylcarbamoyladenosine synthetase subunit TsaC/SUA5/YrdC (COG0009; EC 2.7.7.87): CGC65_RS27125 (WP_002566708.1, 412 aa)
- TsaD, tRNA A37 threonylcarbamoyltransferase TsaD (COG0533; EC 2.3.1.234): CGC65_RS25815 (WP_002566453.1, 344 aa)
- TsaE, tRNA A37 threonylcarbamoyladenosine biosynthesis protein TsaE (COG0802): CGC65_RS25860 (WP_002566462.1, 142 aa)
- TcdA, tRNA A37 threonylcarbamoyladenosine dehydratase (COG1179): CGC65_RS18115 (WP_038281913.1, 246 aa)
- TrmB, tRNA G46 N7-methylase TrmB (COG0220; EC 2.1.1.33): CGC65_RS01365 (WP_002566413.1, 220 aa)
- TrmD, tRNA G37 N-methylase TrmD (COG0336; EC 2.1.1.228): CGC65_RS13900 (WP_002567488.1, 305 aa)
- MnmA, tRNA U34 2-thiouridine synthase MnmA/TrmU, contains the PP-loop ATPase domain (COG0482; EC 2.8.1.13): CGC65_RS10355 (WP_002569458.1, 359 aa)
- MnmE, tRNA U34 5-carboxymethylaminomethyl modifying GTPase MnmE/TrmE (COG0486): CGC65_RS30620 (WP_002569300.1, 459 aa)
- MnmG, tRNA U34 5-carboxymethylaminomethyl modifying enzyme MnmG/GidA (COG0445): CGC65_RS30615 (WP_002569299.1, 625 aa)
- PcnB, tRNA nucleotidyltransferase/poly(A) polymerase (COG0617; EC 2.7.7.72): CGC65_RS02765 (WP_002566113.1, 436 aa)
- QueA, S-adenosylmethionine:tRNA-ribosyltransferase-isomerase (queuine synthetase) (COG0809; EC 2.4.99.17): CGC65_RS11440 (WP_002567005.1, 349 aa)
- QueD, 6-pyruvoyl-tetrahydropterin synthase (COG0720; EC 4.1.2.50): CGC65_RS00275 (WP_002565775.1, 187 aa)
- QueE, 7-carboxy-7-deazaguanine synthase NrdG/QueE (COG0602; EC:4.3.99.3): CGC65_RS06845 (WP_002565423.1, 178 aa), CGC65_RS11315 (WP_038281807.1, 201 aa)
- SpoU, tRNA G18 (ribose-2'-O)-methylase SpoU (COG0566; EC 2.1.1.34): CGC65_RS07115 (WP_002565293.1, 247 aa), CGC65_RS18105 (WP_002564793.1, 270 aa), CGC65_RS19100 (WP_002564992.1, 274 aa)
- TadA, tRNA(Arg) A34 adenosine deaminase TadA (COG0590; EC 3.5.4.33): CGC65_RS00575 (WP_002565834.1, 244 aa), CGC65_RS21115 (WP_002590641.1, 154 aa)
- RluF, tRNA(Tyr)-35 pseudouridylate synthase RluF (COG1187): CGC65_RS11445 (WP_002567006.1, 251 aa), CGC65_RS14215 (WP_002567551.1, 256 aa)
- Tgt, Queuine/archaeosine tRNA-ribosyltransferase (COG0343; EC 2.4.2.29): CGC65_RS26250 (WP_002566538.1, 386 aa)
- TilS, tRNA(Ile)-lysidine synthase TilS/MesJ or tRNA-C32 2-thiocytidine synthase TtcA (COG0037; EC 6.3.4.19;EC 2.8.1.-): CGC65_RS01455 (WP_002566395.1, 479 aa), CGC65_RS03125 (WP_002568391.1, 290 aa), CGC65_RS15195 (WP_002567712.1, 241 aa)
- TmcAL, tRNA(Met) C34-N4-acetylcytidine synthase TmcAL (COG1323; EC 6.3.4.-): CGC65_RS15655 (WP_002564330.1, 438 aa)
- Trm4, tRNA-C34 or C48 C5-methylase Trm4/Trm9 (COG0144; EC:2.1.1.229;EC 2.1.1.-): CGC65_RS12225 (WP_002567161.1, 531 aa), CGC65_RS14210 (WP_002573625.1, 468 aa), CGC65_RS16760 (WP_002564531.1, 455 aa)
- TrmA, tRNA/tmRNA/rRNA uracil-C5-methylase, TrmA/RlmC/RlmD family (COG2265; EC 2.1.1.35;EC 2.1.1.189;EC 2.1.1.190): CGC65_RS08685 (WP_038282656.1, 466 aa), CGC65_RS25370 (WP_002578266.1, 553 aa), CGC65_RS27895 (WP_002566863.1, 459 aa)
- Dcm, tRNA-C38 C5-methylase DNMT2/TRDMT1 (COG0270; EC 2.1.1.204): CGC65_RS13470 (WP_002567405.1, 366 aa), CGC65_RS14480 (WP_235622232.1, 230 aa), CGC65_RS31830 (WP_007037270.1, 168 aa)
- CmoB, tRNA-U34 carboxymethyltransferase CmoB (COG0500; EC 2.5.1.-): CGC65_RS15660 (WP_007036821.1, 413 aa)
- CmoM, tRNA-U34 5-carboxymethoxyuridine methylase CmoM (COG2227; EC:2.1.1.-): CGC65_RS14450 (WP_002573626.1, 337 aa), CGC65_RS16785 (WP_002564536.1, 278 aa), CGC65_RS21095 (WP_002569707.1, 255 aa), CGC65_RS26320 (WP_002566552.1, 377 aa)
- TapT, tRNA-U47 aminocarboxypropyltransferase TapT (COG1187; EC:2.5.1.25): CGC65_RS11445 (WP_002567006.1, 251 aa), CGC65_RS14215 (WP_002567551.1, 256 aa)
- TrmK, tRNA-A22 N1-methylase (COG2384; EC 2.1.1.217): CGC65_RS17640 (WP_002564702.1, 261 aa)
- TrmL, tRNA(Leu) C34 or U34 (ribose-2'-O)-methylase TrmL, contains SPOUT domain (COG0219; EC 2.1.1.207): CGC65_RS27005 (WP_002566683.1, 168 aa)
- TrmN6, tRNA1(Val) A37 N6-methylase TrmN6 (COG4123; EC 2.1.1.223): CGC65_RS00360 (WP_002565792.1, 260 aa)
- TrmO, tRNA (Thr-GGU) A37 N6-methylase (COG1720; EC 2.1.1.-): CGC65_RS00455 (WP_002565811.1, 158 aa)
- TrmR, tRNA 5-hydroxyU34 O-methylase TrmR/YrrM (COG4122; EC 2.1.1.-): CGC65_RS06185 (WP_002567791.1, 219 aa)
- Trm14, tRNA-G6 N2-methylase Trm14 (COG0116; EC 2.1.1.256): CGC65_RS04895 (WP_002568039.1, 387 aa)
- TruA, tRNA-U38,U39,U40 pseudouridine synthase TruA (COG0101; EC 5.4.99.12): CGC65_RS11120 (WP_002566946.1, 248 aa), CGC65_RS25940 (WP_002566478.1, 247 aa)
- TruB, tRNA-U55 pseudouridine synthase TruB (COG0130; EC 5.4.99.25): CGC65_RS10995 (WP_002569331.1, 308 aa)
Not found in this genome: MiaE (COG4445), Bud32 (COG3642), Pcc1 (COG2892), Trm11 (COG1041), MnmC (COG4121), QueC (COG0603), QueFC (COG0780), QueG (COG1600), CCA1 (COG1746), Cgi121 (COG1617), Gcd14 (COG2519), Pus10 (COG1258), SEN2 (COG1676), SelU (COG2603), Tan1 (COG1818), Thg1 (COG4021), TiaS (COG1571), TmcA (COG1444), Trl1 (COG5324), Trm5 (COG2520), Trm7 (COG0293), TrmFO (COG1206), TrmJ (COG0565), TrmY (COG1901), Trm1 (COG1867), Trm10 (COG2419), TruD (COG0585), Tyw1 (COG0731), Tyw3 (COG1590),  (COG2117)

Pathway or system: tRNA modification.
